Organism: Rhizobium esperanzae. Proteins placed by automatic annotation (unreviewed entries).

Sub-pathway: D-ribose 5-phosphate from beta-D-ribopyranose
Step 2 of 2: ribokinase (EC 2.7.1.15). Genes: rbsK (GGE15_002053, A0A7W6UK81), rbsK (GGE15_003853, A0A7W6UM28), rbsK (GGE15_005608, A0A7W6Y036)
  D-ribose + ATP = D-ribose 5-phosphate + ADP + H(+) [RHEA:13697]

Pathway: D-ribose degradation (carbohydrate metabolism) in Rhizobium esperanzae.
